EMBL GEMs Geofilum rubicundum JCM 15548: Aromatic Acid Breakdown
Organism: Geofilum rubicundum JCM 15548
3 reactions and 2 genes.
The model file names no subsystems; reactions are grouped by the subsystem or pathway that their identifiers have in BiGG, VMH, KEGG or MetaCyc, so a group may be only a fragment of its pathway.

1. HPA permease (3HOXPACt2pp)
   H+ [periplasm] + 3 Hydroxyphenylacetic acid [periplasm] -> H+ [cytosol] + 3 Hydroxyphenylacetic acid [cytosol]
   Genes: WP_062127010.1

2. HPA monooxygenase (3HPAOX), EC 1.14.14.9
   H+ + NADH + O2 + 3 Hydroxyphenylacetic acid -> H2O + NAD+ + 3-4-Dihydroxyphenylacetate  (cytosol)

3. Phenylacetic acid transport via outer membrane porin (PACt1)
   Phenylacetic acid [extracellular space] <-> Phenylacetic acid [periplasm]
   Genes: WP_062122446.1